Siroheme biosynthesis in Dyella dinghuensis

Class: Porphyrin-containing compound metabolism. Proteins placed by automatic annotation (unreviewed entries).

Sub-pathway: precorrin-2 from uroporphyrinogen III
Step 1 of 1: uroporphyrinogen-III C-methyltransferase (EC 2.1.1.107); sirohydrochlorin ferrochelatase (EC 4.99.1.4); precorrin-2 dehydrogenase (EC 1.3.1.76). Genes: cobA (EKH79_17440, A0A3S0WLV7)
  uroporphyrinogen III + 2 S-adenosyl-L-methionine = precorrin-2 + 2 S-adenosyl-L-homocysteine + H(+) [RHEA:32459]
  siroheme + 2 H(+) = sirohydrochlorin + Fe(2+) [RHEA:24360]
  precorrin-2 + NAD(+) = sirohydrochlorin + NADH + 2 H(+) [RHEA:15613]
